Organism: Daucus carota
Source: MapMan bin assignment (PLAZA 5.0)

Genes assigned to this bin (2):
- DCAR_021478
- DCAR_025752

MapMan bin: Cell wall organisation > hemicellulose > xylan > biosynthesis > xylosyltransferase activities > xylosyltransferase (IRX14)
Identifier: 21.2.2.1.3.3
Parent bin: Cell wall organisation > hemicellulose > xylan > biosynthesis > xylosyltransferase activities
